Protein sumoylation in Aphanomyces euteiches

Class: Protein modification. Proteins placed by automatic annotation (unreviewed entries).

Other members. Genes: Ae201684_015458 (A0A6G0WGH2), Ae201684_010010 (A0A6G0X007), Ae201684_009144 (A0A6G0X232)
